# Photosynthesis - Vibrio chagasii YSX05
KEGG pathway vcg00195
Organism: Vibrio chagasii YSX05
Derived from the reference map by orthology, which does not show that the pathway is active here.
Only part of this genome's gene assignments is listed here.
Class: Metabolism > Energy metabolism

Photosynthesis in green plants and specialized bacteria is the process of utilizing light energy to synthesize organic compounds from carbon dioxide and water. It consists of the light dependent part (light reaction) and the light independent part (dark reaction, carbon fixation). The light reaction takes place in thylakoid, a membrane-bound compartment inside chloroplasts and cyanobacteria. The light energy is used by photosystems I and II to generate proton motive force and reducing power (NADPH or NADH). The proton motive force is used by ATP synthase to generate ATP, essentially in the same way as the mitochondrial respiratory chain. The supplies of ATP and NAD(P)H are then used to fix carbon dioxide.

Genes:
- atpE (L0991_13380): F-type H+-transporting ATPase subunit c [K02110]
- atpA (L0991_13395): F-type H+/Na+-transporting ATPase subunit alpha [K02111; EC 7.1.2.2, 7.2.2.1]
- atpA (L0991_14640): F-type H+/Na+-transporting ATPase subunit alpha [K02111; EC 7.1.2.2, 7.2.2.1]
- atpD (L0991_13405): F-type H+/Na+-transporting ATPase subunit beta [K02112; EC 7.1.2.2, 7.2.2.1]
- atpD (L0991_14630): F-type H+/Na+-transporting ATPase subunit beta [K02112; EC 7.1.2.2, 7.2.2.1]
- atpC (L0991_13410): F-type H+-transporting ATPase subunit epsilon [K02114]

Modules complete in this genome:
- F-type ATPase, prokaryotes and chloroplasts (M00157)
